L-phenylalanine biosynthesis in Thioflexithrix psekupsensis

Class: Amino-acid biosynthesis. Proteins placed by automatic annotation (unreviewed entries).

Sub-pathway: phenylpyruvate from prephenate
Step 1 of 1: prephenate dehydratase (EC 4.2.1.51); chorismate mutase (EC 5.4.99.5). Genes: TPSD3_01555 (A0A251XAA6)
  prephenate + H(+) = 3-phenylpyruvate + CO2 + H2O [RHEA:21648]
  chorismate = prephenate [RHEA:13897]
